Glycerolipid metabolism - Halosimplex pelagicum
KEGG pathway hpel00561
Organism: Halosimplex pelagicum (Prokaryotes > Archaea > Methanobacteriota > Halosimplex)
Derived from the reference map by orthology, which does not show that the pathway is active here.
Class: Metabolism > Lipid metabolism

[Reactions]
UDP-glucose => UDP-6-sulfoquinovose. UDP-glucose + Sulfite <=> UDP-6-sulfoquinovose + H2O (R05775, EC 3.13.1.1). Catalysed by UDP-sulfoquinovose synthase: HZS54_06005.
Glycerol => sn-Glycerol 3-phosphate. ATP + Glycerol <=> ADP + sn-Glycerol 3-phosphate (R00847, EC 2.7.1.30). Catalysed by glycerol kinase: glpK (HZS54_19230).
Digalactosyl-diacylglycerol => 1,2-Diacyl-3-beta-D-galactosyl-sn-glycerol. Digalactosyl-diacylglycerol + H2O <=> 1,2-Diacyl-3-beta-D-galactosyl-sn-glycerol + D-Galactose (R04470, EC 3.2.1.22). Catalysed by alpha-galactosidase: melA (HZS54_02025).
1,2-Diacyl-3-alpha-D-glucosyl-sn-glycerol => alpha-Kojibiosyldiacylglycerol. UDP-glucose + 1,2-Diacyl-3-alpha-D-glucosyl-sn-glycerol <=> UDP + alpha-Kojibiosyldiacylglycerol (R05164, EC 2.4.1.208). Catalysed by 1,2-diacylglycerol-3-alpha-glucose alpha-1,2-glucosyltransferase: HZS54_13420.
Glycerol <=> Glycerone. Glycerol + NAD+ <=> Glycerone + NADH + H+ (R01034, EC 1.1.1.6). Catalysed by glycerol dehydrogenase: HZS54_15735.
D-Glyceraldehyde <=> D-Glycerate. D-Glyceraldehyde + NAD+ + H2O <=> D-Glycerate + NADH + H+ (R01752, EC 1.2.1.3). Catalysed by aldehyde dehydrogenase (NAD+): HZS54_17530, HZS54_18920.
